Organism: Acidianus hospitalis W1, genome GCF_000213215.1 (Crenarchaeota); 2 of 11 orthologous groups of one pathway present.

- Rfe, UDP-N-acetylmuramyl pentapeptide phosphotransferase/UDP-N-acetylglucosamine-1-phosphate transferase (COG0472; EC 2.7.8.13): AHOS_RS03315 (WP_187287300.1, 319 aa)
  UDP-N-acetyl-alpha-D-muramoyl-L-alanyl-gamma-D-glutamyl-L-lysyl-D-alanyl-D-alanine + di-trans,octa-cis-undecaprenyl phosphate = Mur2Ac(oyl-L-Ala-gamma-D-Glu-L-Lys-D-Ala-D-Ala)-di-trans,octa-cis-undecaprenyl diphosphate + UMP
- MurG, UDP-N-acetylglucosamine:LPS N-acetylglucosamine transferase (COG0707; EC 2.4.1.227): AHOS_RS07685 (WP_013776280.1, 313 aa)
  Mur2Ac(oyl-L-Ala-gamma-D-Glu-L-Lys-D-Ala-D-Ala)-di-trans,octa-cis-undecaprenyl diphosphate + UDP-N-acetyl-alpha-D-glucosamine = beta-D-GlcNAc-(1->4)-Mur2Ac(oyl-L-Ala-gamma-D-Glu-L-Lys-D-Ala-D-Ala)-di-trans,octa-cis-undecaprenyl diphosphate + UDP + H(+)
Not found in this genome: MurA (COG0766), MurB (COG0812), MurC (COG0773), MurD (COG0771), MurE (COG0769), MurF (COG0770), MurI (COG0796), DdlA (COG1181), Alr (COG0787)

Pathway or system: Mureine biosynthesis.
